# Protein homeostasis > ubiquitin-proteasome system > ubiquitin-fold protein conjugation > ubiquitin conjugation (ubiquitylation) > ubiquitin-ligase E3 activities > RING-domain E3 ligase activities > RING-H2-class ligase activities > ubiquitin protein ligase (RIN)

Organism: Secale cereale
Source: MapMan bin assignment (PLAZA 5.0)

Genes assigned to this bin (1):
- GWHGASIY008027

Identifier: 19.2.2.1.4.3.3.5
Parent bin: Protein homeostasis > ubiquitin-proteasome system > ubiquitin-fold protein conjugation > ubiquitin conjugation (ubiquitylation) > ubiquitin-ligase E3 activities > RING-domain E3 ligase activities > RING-H2-class ligase activities
